Organism: Prevotella vespertina. Proteins placed by automatic annotation (unreviewed entries).

Sub-pathway: thiamine diphosphate from thiamine phosphate
Step 1 of 1: thiamine-phosphate kinase (EC 2.7.4.16). Genes: thiL (F0475_06140, A0A7C9HFJ6)
  thiamine phosphate + ATP = thiamine diphosphate + ADP [RHEA:15913]

Pathway: thiamine diphosphate biosynthesis (cofactor biosynthesis) in Prevotella vespertina.
